AT5G02460 targets (part 1 of 2)
Arabidopsis thaliana, PlantRegMap

Family: Dof
Product: Dof-type zinc finger DNA-binding family protein
Method: promoter scan with the factor's binding motif, no further support

Genes with the motif in their promoter (5001):
AT1G67000, AT5G26160, MYB37, B160, BAG2, MKK2, AT3G23760, AT3G23160, CPSUFE, P4H13, AT1G27030, TPS4, VRN1, AT5G48310, AT2G28570, AT5G48740, AT4G32160, GB1, GSTF2, AT1G24650, MYB54, CYP71B11, BRG3, AT2G30650, AT5G41620,
AT4G23360, UMAMIT15, CEL2, AT4G19191, AT3G04180, AT5G14210, AT2G12170, AT2G35840, AT1G02460, AGL54, AT5G44286, P1R1, CRK20, MYB99, ABCB3, AT5G06470, AT5G16110, VAMP724, AT3G08750, AT5G08760, AT2G30105, PAC1, AT5G50910, MYB32, AT3G53365,
AT1G75290, AT2G28040, AT3G02030, DFB, UBP17, AT2G18670, AT2G03750, AT2G40116, SS2, AT5G57535, AT2G38465, AT3G48450, TBL35, LIP1, AT2G17000, PPa2, AT3G09100, AT2G40910, UMAMIT31, AT4G05370, TPR13, MTM1, AT4G26240, SGP1, A/N-InvC,
CALS1, AT1G75810, AT1G23724, AT1G15200, AT5G04860, AT3G53430, MBR2, AT1G23070, AT3G04250, AT3G24535, FLA20, AT1G27461, UMAMIT46, AT1G73655, AT4G00305, AT5G51790, ACA4, MYB87, AT1G07730, AT1G64540, ANL2, PUR ALPHA-1, XTH3, FER1, AT3G19500,
AT2G13770, emb2738, AT1G09390, AT5G36200, SPX2, SCO1, cPT5, CLA1, IDD14, SPO11-2, AT1G22160, AT1G59910, CalS7, AT1G18170, PRIN2, CRK27, AT1G74800, AT4G38780, PEP7, AT1G69050, AT4G13992, AT2G22070, AT2G24440, AT5G64550, AT3G55710,
IPK2a, RPS1, AT3G60150, AT3G15115, TRM20, MYB59, AT3G21690, GLR3.4, AT4G39900, AT5G07910, AT2G41090, AT5G52605, AT3G06750, AT3G21470, AT5G09820, GSTU23, MIR851, AT1G08110, AT1G48315, AT3G57500, AT1G58808, AT4G16442, AT1G18740, AT4G16750, AT3G05625,
AT5G03230, AT5G65480, Hrd1B, AT2G01913, ABO1, AT2G46493, CLE8, AT3G04854, AT3G18940, LCR24, CHLI2, AT1G02990, AT5G46200, AT3G16560, AT3G62970, AT5G51590, BGAL11, AT2G13290, GATL4, AT5G09760, GLYI7, AT2G30890, FZR3, AT1G68185, AT4G17998,
LBD16, AT2G19572, AT3G09440, AT1G79630, AT3G19790, AT5G57060, AT5G03330, AT2G01640, AT1G49680, AT3G61670, AT1G43580, AT5G04840, AT3G49450, TSL, XTH8, AT3G19800, AT5G47660, UMAMIT20, FAF3, AT4G34730, PEX5, CLE18, AT2G35540, AT3G19920, AT5G56460,
KCS4, PTAC18, AT1G79170, UBP22, ACO2, AT1G35537, AT2G10965, AT1G07220, AT5G42360, ALMT12, NOI, AT1G26795, RCN1, AT4G31030, AT4G17240, AT3G55605, SGS3, UNG, AT5G65040, AT2G39260, AT3G46370, atpF, AGO7, AT5G01390, AT3G26612,
ACHT3, AT5G05965, PSAD-1, MUM2, AT1G07970, AT5G11020, AT5G59050, AT5G04250, AT4G35070, AT4G22235, AT1G52380, BIR1, ANNAT3, AGB1, AT4G15720, AT5G26848, WNK2, MOD1, AT1G80940, AT5G20790, KUP6, AT1G11510, AT1G49470, EMB1873, NET2D,
AT3G10610, AT3G54750, AT5G01090, AT1G01910, AT2G16240, AT2G31730, AT2G20495, SR34b, MSRB9, AT2G37110, AT5G67488, AT4G15640, AT3G02468, AT2G34510, AT1G74530, AT5G49750, CYP710A3, AT1G49490, AT1G64920, AT3G44960, NPY3, AT5G51510, AT5G28400, EMB2719, AT3G01328,
AT4G29550, VPS20.1, GER1, EXO, RLK902, IDA, AT4G01595, PP2-A1, AHA10, NCED4, AT1G29810, AT1G74300, AT2G28090, AT4G31830, AT5G61560, ATS9, AT3G01325, GPDHp, TRM13, GA1, AT4G19670, AT1G43415, IAR3, AT1G02700, GLOX1,
AT1G29041, AT2G32320, BS14A, HIR1, UBC36, JAG, AT4G09860, RPN10, AT2G22941, AT5G46010, AT3G01580, AT1G10682, AT1G77830, AT3G21475, RLP15, AT5G39330, RUS2, AT1G80720, AT5G27260, LAC12, AT1G62301, AT4G12220, APL, AT3G53850, AT3G47570,
TBL32, AT4G02620, CRL2, CSLG1, FIS2, ACR4, TCX2, SRG3, PME3, AT2G30300, AT3G56680, PYR4, MTA, IPT2, AT4G18670, MIR156c, HAT1, AT3G22050, AT3G21810, APL1, UNE15, AT1G54020, AT1G07300, AT1G06990, AT1G05030,
HWS, AT5G04045, AT4G34881, AT1G17490, CLC-C, GH9B7, CYP51G1, PELPK1, PGL1, bZIP1, AT2G19970, AT1G64850, AT2G25480, AT5G61340, ARO4, AT3G47836, CYSD1, AT2G04420, AT2G33250, AT3G17340, AT1G01310, NF-YC6, AT3G15055, AT3G59350, SOG1,
AT1G12390, AT2G24670, GH9A1, VLN2, AT3G18291, AT1G72350, AT3G56600, scpl41, AT1G21140, GUS2, AT2G03931, AT5G03390, DAR4, AT4G33110, ATMG00600, CLPP6, SAR1, CXE16, AT3G44690, ETR1, MAP2B, AT3G13950, SCPL45, AT3G62060, BRL1,
CKL2, AT2G23120, AT5G04120, AT4G21323, RK3, CYL1, GBF2, AT5G38344, AT1G29950, AT5G24070, AT4G39865, GAUT1, AT1G15490, AT5G14710, rps3, AT1G25550, AT3G26700, PIP5K6, AT2G06095, PSK5, AT2G47630, HB18, SVL3, AT5G17760, PGLCT,
AT3G25200, AT5G64030, AT4G28811, AT5G37140, AT2G47500, AT4G33920, AT1G10280, VEP1, AGL61, AT1G31875, AT1G70200, AT5G07150, WAK5, RHL1, AT5G54930, NPSN13, SIGF, BS1, IMD1, AT2G44430, AT2G17785, AT4G03440, AT2G45860, RAC6, AACT1,
G-TMT, AT5G03220, UGP3, RUS4, AT2G45023, PERK3, AT2G33620, AT4G39320, AT1G68470, AT5G62800, SPIK, AT3G13580, AT5G12850, FRS2, AT5G67550, AT5G25170, AT1G43690, GolS10, AT2G02650, ATL1F, AT5G51560, SYP71, PIMT1, CDC6, AT2G40250,
AT5G62510, AT5G13950, AT1G21550, AT3G27150, AT5G53900, AT5G07580, AT1G26190, AT3G02740, AT3G63390, AT1G03370, AT1G34070, AT3G44180, AT4G06676, AT5G27950, AT5G50070, CDF3, AT5G56200, AT3G21680, AT1G77992, CYP709B3, AT2G32880, PRSL1, FIB4, LUG, AT1G76590,
AT1G44180, AT1G66720, HCA2, AT5G63550, AT4G09690, AT4G24750, pde194, HCF106, AT2G46150, AFH1, AT2G17300, WRKY38, MED8, RBP47C', SMP2, AT5G17750, KAT1, RR22, AT4G35295, AT1G09625, MYB13, AT1G21830, MEMB11, AT5G07800, AT2G25970,
AT2G04410, AT2G30840, AT4G18320, DIN2, AT2G45610, AT2G26340, AT1G53801, AT3G16650, MIR399f, GSTF3, AT5G38300, AT2G26730, AT3G24570, HB24, PLIM2b, AT2G36350, AT5G62150, AT5G43560, AT3G22275, STY46, AT5G40800, AGD4, AT5G67170, AT5G02060, EMB1968,
AT5G25590, ATGLR1.2, AT1G66300, RR19, GH9B15, AT5G10630, RALFL20, AT1G55210, AT5G13845, AT1G19660, AT5G36810, CHX19, AT5G57710, ERF13, BGAL8, ECHID, AT5G09280, AT4G22650, AT3G07950, IMPA-8, AT3G13210, AT4G16200, MYB97, PBCP, AT4G02555,
PIP5K5, AT5G25630, NTT1, AT2G18620, NADP-ME3, AT4G09890, AT4G37022, AT5G17795, AT3G10880, AT5G45440, AT3G57470, AT2G46567, AT3G09980, HAB1, AT1G14630, STY8, scpl37, AT3G26360, AT1G48990, PBA1, SVL4, MIR157b, AGL48, AT3G49220, GSO1,
AT5G18160, AT4G40030, CHX12, AT1G32190, RABA3, AT3G21310, IAA16, AT1G62310, AT5G45720, AT1G69610, STM, AT2G21500, AT1G28510, HIT1, NAC003, AT3G51110, EXO70G1, Phox3, AT5G41110, AT2G35880, AT4G03470, AT4G08450, QWRF2, OCT2, AT4G07390,
AT1G09170, YSL8, RGL2, AT1G73810, KNAT2, IMPA-1, ZEU1, AT3G12965, AT1G04650, AT5G32440, GL3, CXIP4, AT1G19835, AT1G53815, AT5G21222, AT2G43490, RGTB2, AT5G61890, AT4G22770, IKU1, PnsB5, NDL2, NIH, AT4G37175, ECT3,
AT2G16980, AT1G05540, SPD1, ALIS1, AT1G15090, RL5, AT4G21240, CNGC18, AT5G48370, AT4G26390, AT2G29150, AT3G11210, TLP1, PIN1, AT5G16550, AT2G33509, AT5G37230, AT2G37035, ATMPK13, AT5G04980, AT4G15420, ACR12, AT2G27280, AT5G43200, AT1G21500,
AT2G24680, AT4G35785, AT3G03726, AT3G50270, AT2G03290, AT3G03845, DHDPS2, PD1, NUDX15, AT4G40000, AT3G20340, AtPOT1a, SBT4.13, AT5G15110, HKT1, AT1G57660, AT5G10680, AT2G15180, AT1G75370, GTC2, RALFL25, AT4G15430, CSD2, AT5G22850, PAHX,
AT5G27530, AT4G29680, SNZ, PAP6, AT1G67623, AT4G22990, AT2G03932, AT5G24790, AT4G20095, AT3G07870, AT5G04350, ADF7, AT1G24330, AT1G49420, Hsp70-15, EMB1080, AT3G58220, DL1, ANT1, AT5G35690, AT3G25727, AT2G37520, ABCG40, AT5G46070, AT5G60190,
AT4G31620, AT5G45190, AT2G05185, PLDALPHA1, AT1G28740, PNC1, AT5G46980, AT5G66440, AT2G43160, AT5G15200, ERD4, ECA3, ACA7, U3B, AT1G48120, AT5G03120, AT4G17585, AT5G58375, AT3G60450, AT1G24210, AT2G17695, AT5G49470, AT3G57100, AT3G61340, AT3G01210,
AT3G42940, CYP71B12, AT2G18180, AT1G48750, AT4G26710, KAPP, AT3G01790, AT2G24140, AT2G13126, AT4G02910, AT5G56410, AT5G51440, AT1G12120, AT3G57160, AT5G37860, AT1G52350, AT5G53330, ACHT4, TOM20-4, AT3G45220, TIM17-2, PNC2, AT5G16200, BIM1, AT2G20470,
GBF6, AT3G03270, AT3G11990, CESA2, SBT3.5, MYB95, AT1G67410, AT3G19595, AT4G27350, AT3G55640, UMAMIT12, AT3G12640, AT3G14540, AT5G25050, cdc2cAt, AT4G25610, AT5G33280, CAM5, AT1G20170, GolS6, AT4G29990, DELTA-VPE, AT1G51130, BEE3, AT5G24190,
CYCP1;1, BSK6, AT1G73130, AT1G10320, AT4G24130, AT3G22080, AT1G77890, UCC3, ARAC5, AT2G30540, AT2G07362, AT5G59540, HAT3.1, AT5G10010, AT1G16750, AT2G38905, AT2G18910, AT1G28970, AT2G24800, CHR18, PGP10, AT1G79980, TBL25, AT4G33440, AT1G71695,
AT5G48050, ADF3, AT1G52857, AT1G03700, AT1G57790, KAT2, AT1G19020, HSC70-1, LOG2, AT4G28370, AT1G12630, GTE2, ATCHX8, AT5G57910, CRK2, MIR162b, AT3G02770, ECT2, AT3G52072, AT5G44575, AT4G36680, AT3G26380, AT3G04860, Phox4, SCAB1,
AT1G66173, AT5G57580, SRO2, AT1G30710, MIR168a, GAE1, AT4G01610, AT5G66660, AT4G29790, AT3G01350, AT5G44582, AT2G24410, AT4G14385, AT5G19221, AT3G48275, SOS2, AT4G32580, AT3G22540, SAP10, DGK6, TPP, CSLD1, NAC066, KCO5, HL,
XID, AT2G36570, RALFL27, AT1G11640, PPX2, ATE1, AT5G43180, AT5G52547, AOR, ATMPK8, AT3G17350, KAN, SRFR1, AT5G43066, AT3G25850, MIZ1, ALC, AT4G25710, AT2G26500, AT1G55950, AT5G65520, PIPK10, SCL8, AT3G56520, ARABIDILLO-1,
iqd33, AT4G13630, AT5G65615, AT3G11560, AT4G24930, AT5G18790, SIAR1, AT1G63880, AT4G32950, AT1G71410, AT1G32910, RPT2, AT3G03980, MKK5, AT1G12400, MAF5, AT4G25600, MIR845a, TCTP, NAI2, AT1G70110, TRM10, AT1G61780, AT4G31980, COV1,
AT1G67060, PFA-DSP5, AT3G16070, AT1G02350, MKS1, AT2G24700, AT5G65880, WOX12, AT5G47540, AT2G42980, F3H, RLP52, MLO10, AT5G23280, AT3G51325, G6PD6, CRR6, PDV1, NAC048, AT2G04495, AT5G58787, AT1G09500, AT4G26470, CYP98A9, AT4G34588,
AT3G52100, AT5G49320, EMB2799, AT4G35870, AT4G10440, AT5G45280, AT2G40995, LHB1B2, SPPL4, AT1G77160, AT2G05642, AT1G08590, AT1G52650, AT1G48730, AT5G39030, RKF2, JLO, AT2G27980, FLA17, AT5G41730, ERF14, AT1G67050, SPL2, AT1G03103, AT1G78200,
AT3G08505, AT1G48230, AT2G24420, MAPKKK9, TTL1, AT5G56570, AT1G74770, AT1G25370, AT3G28820, PRORP1, LPPepsilon1, DEL1, AT3G60690, AT2G39400, AT1G67950, AT5G39600, CDPK9, BRG2, AT4G02030, AT5G22600, AT5G13917, MIR166c, SK 11, ALE2, GRF3,
MYB76, RGLG1, AT3G23870, AT5G63930, IMP4, GAUT11, AT4G14250, AT1G36350, AT3G56480, AT5G27490, AtMT4b, AT3G10590, AT1G74860, AT2G40390, AT3G27290, AT5G59732, AT3G59300, ECI1, AT2G36895, HUA2, AT4G08210, AT1G76660, IAA13, MEE44, AT1G73630,
NAC084, AT3G16580, PDE329, FLP1, CB5-C, AT2G14070, AT3G28550, AT4G21110, AT1G05990, XTH32, NAT8, DSEL, AT3G12910, CHLI1, AT2G22360, AT1G14710, RAB1A, VPS34, DREB2B, AT3G47560, AT2G01818, AT4G36600, AT1G09920, AT2G22120, AT4G03150,
APRL6, AT1G56290, GSL04, EDA12, AT1G78310, CXE12, AT1G26590, AGP13, AT3G47100, ATHB13, HB52, AT3G45830, AT4G14342, AT3G18535, TPI, AT5G25550, AT5G02170, AT5G63905, EXPA9, AT5G64450, AT1G53887, AT1G69860, PMZ, AT5G38195, SHP2,
TSM1, KEA1, ARP5, AT5G22090, STY1, AT3G27330, VIN3, AT4G09250, AT1G22490, CKA3, HHP2, AT1G30590, LBD38, AT5G09461, PAF2, ABCG14, CGA1, APK, AT4G38790, AT5G25510, AT1G21350, AT3G28243, AT3G63233, AT3G53930, AT3G47660,
ABCG1, GATL6, TOC64-V, BRG1, GLP6, SAG18, AT1G24300, AT4G07786, AT5G26692, AT3G57110, AT5G55430, SSL3, AT5G47700, AT3G25545, AT3G13686, AT3G46080, SIRB, GAUT7, AT1G76700, PRF5, AT1G25472, MYB86, AT3G07810, AT5G18180, RR21,
SEX1, OBE2, PRB1, AT3G14840, AT1G77460, CLE16, AT4G27610, NUC, AT5G11750, RAPTOR2, MIR159a, AT1G08800, AT5G54030, PCFS4, LEP, AT3G06455, AT3G21290, CLH2, AT5G16500, AT1G14220, AT1G51580, TCP24, AT3G50123, AT1G01640, AT5G46610,
CRLK1, EXT6, GSTU5, AT1G48360, AT3G56370, VPS9B, CB5-A, COBL6, AT1G60990, AT4G37180, AT5G57790, GRP17, AT5G47710, AT1G53400, AT4G27620, AT3G56060, I-2, CPK32, AT5G64850, AT1G19900, AT5G28824, AT1G58590, AT1G27290, AT5G12900, AT3G44780,
AT4G14548, AT4G02610, SEOR1, AIL7, AT1G70040, AT2G45870, AT2G15980, AT1G25240, RLP3, IAA2, IAA9, ENODL17, AT3G14820, AT4G33980, AT1G80700, AT3G11130, AT3G03010, ADF1, SUA, AT3G02330, AT5G40690, AT2G19440, AT3G06520, DBP1, AT3G15590,
AT4G26880, ALATS, AT5G62140, AT3G51290, ERS2, AT2G25355, GLP7, AT5G50450, AT1G74150, WRKY39, AT1G32090, AT4G14900, WIP3, AT3G48420, AT3G47670, CBF1, AT4G19110, AT5G44380, AT4G32700, TUA1, BEH3, AT3G12150, CRF12, NFD3, AT1G64840,
AT3G52105, AT1G05290, AT1G18090, SRT1, CSLG3, AT1G13970, NRPB3, RGL3, BZO2H1, AT3G10930, AT5G18800, AT5G56440, AT1G53542, OWL1, AT2G36500, PATL2, LSU4, XTH29, AT5G06740, AT5G28960, SPS2F, AT5G03970, AT1G78110, AT2G01023, AT4G26990,
BBC1, AT5G42940, AT4G09200, CYP76C5, EXPB5, MLP165, AT1G33680, FER3, BTS, MEB2, AT2G14460, ING1, AT3G05545, AT1G67792, HDG1, ABCB28, PGSIP1, AT5G49334, BCAT3, AT5G04750, AT3G51370, AT2G22760, SCO3, AT5G23430, AT3G55672,
sks9, GAUT9, AT1G05950, AT3G59610, AT5G59830, AT2G06500, AT5G56420, VAB2, MNS1, AT5G65445, AT1G13050, AT1G63820, AT5G24570, emb2410, AT1G51900, AT2G45403, SEC6, PIP1C, RSH1, AT3G10470, MYB58, AT5G56220, ABC1, PDE345, SAUR21,
CYCT1;4, AT2G32050, AT1G11520, ARR7, AT1G75890, AT2G46250, GSTU27, PP2-A5, WRKY20, AT1G45688, GSTU12, AT5G65620, ZR3, LARP6c, AT4G32080, AT1G50110, PP2A-4, AT3G63360, HSP21, CRK23, WOX13, AT2G33850, AT2G32487, AT4G33070, AT1G50570,
AT3G22720, AT1G30730, AT1G21530, LD, ENODL19, ADR1, TPS5, ROPGEF13, DABB1, AT2G43310, LBD4, AT1G25460, NRPB8B, AT1G15290, RTFL14, JAR1, AT4G17660, TRM31, AT5G53030, DUO3, NRPB7, AT5G46850, AT2G20030, AT4G22233, MPK14,
AT4G23910, AT5G51150, AT5G48680, WRKY21, AT3G10845, AT1G06420, AT4G12382, VIIIA, AT5G41530, AT5G40630, AT1G14910, HXK3, PHT1;8, AT5G57567, IQD7, AT1G03100, AT1G05700, pEARLI4, MMP, AT5G54580, AT3G07115, AT3G20620, AT1G31710, AT1G03270, AT3G32260,
AT1G21280, AT4G13060, FTRA1, TCP4, AT4G23490, AT2G26210, CDC20.4, AT5G66820, AT1G52490, AT5G45990, SRF6, IWS2, PGA4, NIT2, AT3G52360, TRM18, AT4G39750, AT1G70400, AT3G01850, AT2G41920, AT5G67040, CYCD3;3, AT5G49138, MIR396a, MLO6,
TIC40, AT4G27810, AT2G27850, ACA1, AT4G23440, PHO2, AT5G61997, AT5G47070, VAMP726, AT2G29780, AT3G61715, FXG1, AT3G16180, RCI2B, AT4G00670, GYRB3, WIN2, AT2G29679, AT2G43370, AT5G23850, ESL1, SNF4, AT3G06390, AT5G35320, ATG8H,
AT1G21990, AT3G55254, AT1G33890, MYB107, AT2G39320, AT5G36690, UGT74D1, AT4G10270, AT2G43880, AT5G66500, AT4G04078, CAS1, AT1G16950, PRE5, AT2G32710, AT3G28990, AT2G26200, AT3G62380, LEA18, MYB2, NCLPP7, AT1G28310, AT4G13590, AT4G05380, AT1G53970,
AT5G44940, AT1G60783, AT1G23280, PMAT2, AT1G71828, AT1G77855, AT1G15740, AT1G51055, LAC2, EYE, AT1G13730, P4H5, HMG2, AT4G18375, AT5G42320, AT3G52030, AT1G75000, GALS1, GBF4, GSTF5, EMB3136, AT1G06880, AT1G53290, BPM1, AT5G47690,
AT1G74290, EXPA7, DEG13, AT3G66654, AT4G32020, BAM4, AT1G53040, VTE1, AT5G19172, BPM5, AT4G23030, AT2G37870, AT3G04760, IAA6, VPS15, AT4G36230, AT4G28160, AT2G19893, CRF2, AT5G09290, AT4G11550, AT5G67620, SBH1, AT2G23820, AT1G63510,
RECQSIM, AT3G02645, CSTF64, ALMT9, AT5G39365, ARG1, ENODL15, CEL3, AT5G27990, AT5G22608, AT1G62900, AT5G48610, AT4G31360, AT3G28440, OBP3, UGT78D2, TAT3, AT4G10420, AT1G72160, TTL4, NUDT5, AT3G13062, AT3G42060, AT2G34480, AT3G10790,
ATCG00980, AT4G24910, AT1G70518, MIR167a, LOG6, AT3G54790, GSTU22, AT3G05975, AT5G16660, AT2G28360, AT1G18460, AGF2, SUMO5, AT2G47970, PLC1, AT5G04670, AT4G38340, AT5G63060, AT4G20480, OXS3, PUM8, UGT73B2, AT1G68710, AT1G32880, AT4G09970,
AT5G42170, NAC058, ACA9, AT2G30720, AT1G26850, AT3G59710, AT3G13190, AT3G10780, AT5G24680, AT2G16340, AT1G49980, AT2G39865, AT5G42905, AT2G38160, AGL8, AT5G44720, LNO1, AT3G63050, AT4G13600, NUB, FKD1, AT5G36130, AT5G15270, AT1G47970, AT3G03130,
NAF1, AGL31, TIM, AT3G63480, FKBP13, AT5G49448, AT1G53543, PHB4, AT3G59450, FPA, AT1G12672, BT2, AT2G24530, AT1G03010, AT-P4H-1, CMPG1, AT5G23520, AT1G65170, ENGase85B, SWN, ACR10, MLO15, AT4G02190, ROPGEF12, AT1G54230,
AT3G56810, AT1G08750, AT1G53885, AT4G16090, AT1G02260, LCR57, AT2G22030, AT4G32265, AT2G03640, AT1G02391, LSH6, DD11, AT2G22370, AT5G65300, AT2G42975, AT5G15500, AFP2, AT1G69420, AT5G14590, mSFC1, AT5G11770, AT2G15260, AT3G12410, ANTR2, AT1G67210,
AT4G37080, AT5G40945, MUB6, AT4G16610, VAMP713, MLP34, EXO70H4, DIN9, AT3G18500, AT5G27140, RS40, AT1G14250, AT1G61550, AT1G10990, MGT1, NUB1, AT3G60245, AT4G17900, UMAMIT29, AT4G17390, AT5G40981, TFL2, UDG4, AT1G06200, AT5G41640,
AT3G57460, CLE1, AT5G46600, PFC1, AT4G17540, AT3G11110, AT5G36780, AT4G21105, AT5G38620, SPDS1, AT4G24420, AT5G05985, AT1G12380, AT5G18590, YLS7, ATHM2, AT3G03510, AT2G29340, EXT4, AT1G56230, AT3G17490, AT1G74280, AT5G62420, PEN1, GRF5,
CYCB1;5, ALAAT2, WRKY57, AT3G58180, AT5G21090, AT1G48090, ILL1, AT2G18100, AT1G68040, BEE1, AT5G65609, AT2G20320, AT5G40060, AT4G33145, AT1G78450, GSTU15, AT4G15056, AT3G48980, CRR3, AT1G69170, AT3G61560, AT3G06620, AT3G53440, AT3G17675, AT5G56050,
AT5G50500, AT3G58640, ERA1, WRKY50, AT1G53030, SCRL3, AT1G29820, AT2G23070, AT1G23037, AT3G44955, A/N-InvD, NAC044, SEC8, NHX6, FIE, DAZ2, ZFP10, FT, HIPP27, AT4G21366, B120, AT1G71060, AT1G08050, AT3G45790, AT4G03170,
SPS1, AT1G77145, AT1G12620, AT4G26020, ATSDI1, AT1G10586, RPT6A, AT2G41060, AT4G39060, AT5G61800, SULTR3;5, AT5G59210, AT2G01540, AT5G24220, AT2G24030, AtNug2, STIPL1, CAND1, BG_PPAP, ORC2, AT4G02580, AT1G77060, TLP5, AT5G54067, NTT,
AT4G13530, AT3G51710, J3, BPM2, OBF5, AT5G37270, AT3G49020, AT1G73400, SCAMP5, AT2G24810, AT2G16245, AT1G70900, AT4G20150, MYB120, AT5G46780, AT5G55320, PRR9, AT5G02050, AT4G30880, AT1G32470, AT5G57120, AT5G66310, AT1G12500, AT5G05140, CIPK20,
AT5G36980, AT1G74088, AT1G16635, AT2G22050, CNGC8, HB-12, AT1G63480, AT5G64430, AT5G02420, SEC14, AT4G23895, SOX, AT4G38760, ERMO2, AT5G41650, AGO4, AT3G50120, AT5G27240, ACBP1, SWEET4, NRPD1A, NAKR1, RANGAP1, AT2G30670, AT3G47380,
AT4G20310, AT3G14360, AT1G51570, SRS7, ZIM, AT5G06440, AT5G47400, RRF, AT4G38781, CYCA3;3, GLX1, AT4G31170, SFR6, SETH2, AT5G21005, AT4G15165, AT3G05540, AT5G41670, MAGO, AtCaN2, AT1G51290, AT4G30630, AT3G14475, AT1G05920, SR1,
AT1G21560, UNE1, AT2G25430, GAMMA-H2AX, AT3G52460, AT1G77885, ATSK12, AT1G68340, AXS2, AT3G62270, AT3G15870, CRK5, AT5G66052, ISU1, AT2G18010, AT5G47900, AT3G48510, AT3G10760, AT2G27310, Nek7, AT3G29638, AT4G09920, AT5G03580, AT1G21000, LUL2,
RPT5A, CRF1, SNRK2.9, APRL7, CYP706A6, AT2G14500, RAC10, AT3G19360, AT5G53960, FTRA2, AT5G42223, FLOT1, STI, AT5G41774, CNGC5, AT4G02920, AT3G49930, AT2G21080, CYP71B38, AT1G62420, AT2G43120, SETH6, AT1G01770, AT5G67200, SPPA,
MK, AT4G36860, GLA1, CPD, AT1G11960, AGP1, AT5G24870, EDA21, SNRK2.10, TOM1, GATA6, AT1G26771, AT1G75210, AT1G21050, AT1G60160, AT5G23650, AT5G24000, AT2G24990, AT5G67350, AT5G13520, AT1G67390, AT1G12330, TAF2, AT4G18850, AT3G26470,
AT2G19650, VPS22, AT2G46787, CYCA2;4, AT1G61850, WRKY12, AT1G63055, AT1G21864, UBP16, AT2G11620, COL9, AT2G39390, IAGLU, AT5G65380, AT1G48610, AT3G28140, AT5G10820, AT3G50050, AT1G15530, AT2G30933, AT3G26000, NF-YA6, 4CL5, AT1G48830, OPT4,
AT5G17980, AT1G15230, CYS1, AT5G18407, AT5G37380, UBP25, MYB49, SK15, AT4G38670, NHX3, AT2G33300, AT4G18860, AT5G01980, AT2G35580, PP2-A10, AT2G35658, AT2G01630, AT3G58760, AT5G22150, AT2G39240, AT1G22030, ERG28, PSK3, AT1G09410, AT1G20405,
AT5G06755, CYP72A15, SPL8, AT2G39270, AT3G47980, AT3G22100, AT3G15890, AT1G74780, AT4G24231, AT1G50450, AT3G46140, AT3G52870, AT1G53265, AT3G60200, AT5G45715, BIO2, HA2, AT2G40400, AT3G22104, DGK5, UNE5, AT1G48145, CDS4, HMGS, AT3G28685,
GIK, AT5G16060, AT1G18440, AT3G59260, AT1G29160, AT2G24360, AT1G77680, RAB7A, BETA-OHASE 1, AT2G31981, AT3G18790, AT5G54870, AT1G54730, UBP18, AT3G06660, AT5G27980, AT2G19880, AT3G26010, AT1G25420, AT1G66460, AT1G57720, ZIGA4, SCRL23, AT5G01800, AT4G35263,
LARP1c, PUX5, psbD, AT4G02360, APC4, FP6, CASP4, AT4G16080, GATL7, GPAT3, NCED3, AT4G15790, AT2G37130, AT1G12590, PREP1, AT1G51340, TIFY7, AT5G44283, KING1, AT2G37950, MIR173, AT1G15860, AT1G68770, TIM23-1, AT1G06840,
EXO70C1, AT5G07360, AT3G27250, AT3G27415, TAR2, MED10A, VHA-A3, KNAT5, AT5G11780, AT2G18190, NPH4, AT1G70280, NAC2, AT2G40480, EDE1, AT1G64610, AT3G57600, ABCG9, CYCB2;3, AT1G78882, CPK28, AT5G60270, AT1G11100, AT2G41050, DPL1,
AGL16, RBOHD, ABCG15, AT1G34047, AT1G06060, BGLU27, AGL83, AT5G01970, RTFL12, RIP2, ADAP, BSK5, LACS3, AT5G49400, AT1G52640, AT4G22350, AT3G04650, TRX1, AT4G00990, AT3G09505, AT5G44710, AT1G08940, AT4G23350, AT3G42160, AT5G24130,
WOX14, AT1G32360, XIC, AT2G19380, TRM12, AT5G20840, AT3G23910, NF-YA2, ATGP4, ABH1, AT2G31090, AT1G71420, AT1G66235, TPX2, AT2G19180, AT3G55420, AT1G68907, AT3G06200, AT1G68220, AT2G33160, AT3G47650, AT1G54770, MIR396b, SCRL11, BGLU40,
AT2G34820, AT3G27473, LSH4, AT5G23910, MIR156e, DREB19, CDKB2;2, AT4G01593, PRXCA, MSL6, GID1B, AT5G06630, AT3G46450, NSP1, CRK15, AT4G28840, AT5G18490, RPS6, REV, AT5G02680, CYP86A7, AT1G63057, AT1G03730, EMB3144, AT3G31350,
ERF104, AT2G22100, BGLU15, AT3G01270, AT5G13770, AT1G45170, UBQ10, ORP3C, AT5G49152, RABE1e, AT5G54410, AT3G44800, PUM16, NAC093, TKI1, AT3G27520, AT5G35110, AT5G66600, AT1G78476, AT5G26150, AT3G60897, SRS4, AT4G10200, AtIPCS1, AT1G21540,
AT3G27630, AT3G11405, AT1G76580, AT1G50930, AT1G29660, TSO1, AT1G01400, AT5G52965, AT3G45248, AT2G19320, scpl33, AT3G07230, RKP, AT2G22905, AT3G22150, IMB1, CYSC1, AT1G76520, AT4G12405, AT1G30280, AT2G26800, WRKY13, AGL80, SYP41, AT2G41445,
AT1G13360, AT2G13665, AT3G44765, ABO5, AT2G38304, AT1G10720, AT2G42970, AT3G13910, SETH5, RGF6, AT1G69980, ELIP2, AT2G13720, LCR62, AT1G04330, PP2CA, CDI, AT4G22758, AT5G27510, AT2G18410, AT5G13090, CYP5, CYP81K2, AT5G57750, AT2G27750,
GN, AT5G16450, AT5G18260, GNL2, AT5G19250, AT3G22436, AT5G14160, EHB1, CIPK23, AT5G52410, AT5G01660, AT2G14270, ARI1, AT3G17560, AT2G18162, CID12, PHB7, COBL7, TOPP2, AT5G28919, AT5G02670, AT2G42365, AT3G45670, AT1G71480, UKL4,
RAB7B, AT1G13830, AT4G14345, AT3G24100, AT3G48080, AT4G00980, NIMIN-2, AT4G35750, AT3G24600, GASA6, AT1G09620, BTF3, SK13, AT4G31790, AT1G07470, AT2G47960, CP31B, AT5G17210, ABCB15, CDR1, SAP5, AT1G53950, AT1G59171, ASL15, AT5G02505,
sks12, AT1G22330, SFR2, iqd32, UTR6, PRK2A, AT3G06330, AT2G19910, AT3G63270, AT5G58640, SPK1, WRKY28, AT5G57460, AT5G20045, RING, AT5G22620, AT5G42146, AT3G47010, AT5G09370, AT2G43300, MGP3, AT1G20220, SCPL49, AT3G45673, SPA4,
AT4G12240, AtIPCS3, AT3G04850, GSL05, SHT, AT4G29690, SCRL24, TYRDC, AT3G63040, MEE22, RAD51C, AT1G58725, AT4G19410, ROP2, SYTA, RABA5b, AT3G01310, AT2G03505, AT4G36970, ABCI14, AT3G18900, HDA9, AT5G07571, PIF3, AT3G03020,
ATSMC2, AT5G55950, CPK17, ELO1, ADC2, AAE16, bZIP5, ZFP11, AT5G44580, ST4B, AT3G51280, AT1G19860, AT1G36922, TOM22-V, AT1G07710, SUVH6, AT1G53420, SKOR, AT5G20100, AT5G66740, AT3G53940, AT2G24285, OFP7, AT1G22930, AT3G53560,
AT5G39645, AT2G37540, PDX1.2, ERD2, RBL14, AT1G52370, EMS1, NTF2B, ABCG42, ASD1, SEC5B, AT4G25040, SPL, DREB26, AT2G13660, XRCC3, ARF6, KIWI, TUB7, AT4G10390, IBM1, AT2G14045, AT1G29980, AT4G22214, AT4G28706,
LAC10, rpl16, AT4G19060, ALDH3H1, SUT4, AT5G02360, RR20, AT4G24590, AT1G16940, AT2G01990, VPS35B, ABCB16, AT2G04680, AT1G50400, AT1G62250, AT2G17320, CSA1, AT5G51800, RSH3, AT1G49610, ATMDAR2, AT1G55690, PHT2;1, AT5G01850, AT4G04960,
PSY, emb2171, AT1G27020, AT5G18450, AT1G70450, HMT2, AT1G16360, AT3G22961, ACS10, AT5G49530, AT1G02620, AT1G23030, AT1G70470, AT5G01990, AT4G02870, HTA11, CYP89A7, AT3G59660, AT1G33475, CLE9, PnsL3, AT1G18265, bZIP2, MYB109, SUS4,
AT5G57330, MAPKKK6, AT3G55677, AT3G10986, AT1G63420, AT3G06630, AT1G76820, AT2G41020, TFL1, WOX7, VPS2.1, AT2G30310, AT2G25740, CID4, AT3G24020, AT1G07750, AT1G23750, MYB17, AT3G10200, AT2G36780, HDG4, NAC095, WRKY27, AT1G48530, AT3G19100,
AT5G01210, AT5G35460, AT1G47495, AT2G44995, MIR171b, RLP13, AT2G25565, AT2G40500, QUL1, AT3G17710, NET1C, AT4G25920, AT3G57220, AT2G20618, AT4G34600, AT4G21260, AT4G13918, UXS5, AT5G12350, AMT1;2, AT4G26280, AT4G02630, AT1G10455, AT4G25890, BBX21,
AT3G43890, AT5G55530, RCAR3, rpl22, AT4G37380, ASP4, AT4G16215, AT5G01910, AT2G37000, AT1G49350, AT2G44280, KAK, RPL27AB, AT2G23118, DRNL, AT3G10195, AT2G07792, HB-2, WRKY18, AT1G11050, SAE1A, CYP714A1, AT3G11600, VDD, CRF5,
AT4G37445, ARA12, AT1G29952, FBS1, UGT72B3, AT5G38200, AT5G02930, UMAMIT45, AT3G51180, AT5G48730, AT5G65470, AT3G06640, GALS3, AT4G23950, AT3G10180, SQD2, AT3G48131, DML1, AT3G53040, AT1G31935, UBP6, SNC4, AT1G62914, AT1G70120, SOB3
